FMN biosynthesis in Teichococcus oryzae

Class: Cofactor biosynthesis. Proteins placed by automatic annotation (unreviewed entries).

Sub-pathway: FMN from riboflavin (ATP route)
Step 1 of 1: riboflavin kinase (EC 2.7.1.26); FAD synthase (EC 2.7.7.2). Genes: F0Q34_00350 (A0A5B2TIC5)
  riboflavin + ATP = FMN + ADP + H(+) [RHEA:14357]
  FMN + ATP + H(+) = FAD + diphosphate [RHEA:17237]
